Riboflavin biosynthesis in Nocardioides albertanoniae

Class: Cofactor biosynthesis. Proteins placed by automatic annotation (unreviewed entries).

Sub-pathway: 2-hydroxy-3-oxobutyl phosphate from D-ribulose 5-phosphate
Step 1 of 1: 3,4-dihydroxy-2-butanone-4-phosphate synthase (EC 4.1.99.12); GTP cyclohydrolase II (EC 3.5.4.25). Genes: ribBA (FB381_2686, A0A543A8C9)
  D-ribulose 5-phosphate = (2S)-2-hydroxy-3-oxobutyl phosphate + formate + H(+) [RHEA:18457]
  GTP + 4 H2O = 2,5-diamino-6-hydroxy-4-(5-phosphoribosylamino)-pyrimidine + formate + 2 phosphate + 3 H(+) [RHEA:23704]

Sub-pathway: 5-amino-6-(D-ribitylamino)uracil from GTP
Step 2 of 4: diaminohydroxyphosphoribosylaminopyrimidine deaminase (EC 3.5.4.26); 5-amino-6-(5-phosphoribosylamino)uracil reductase (EC 1.1.1.193). Genes: FB381_2688 (A0A543A860)
  2,5-diamino-6-hydroxy-4-(5-phosphoribosylamino)-pyrimidine + H2O + H(+) = 5-amino-6-(5-phospho-D-ribosylamino)uracil + NH4(+) [RHEA:21868]
  5-amino-6-(5-phospho-D-ribitylamino)uracil + NADP(+) = 5-amino-6-(5-phospho-D-ribosylamino)uracil + NADPH + H(+) [RHEA:17845]

Sub-pathway: riboflavin from 2-hydroxy-3-oxobutyl phosphate and 5-amino-6-(D-ribitylamino)uracil
Step 1 of 2: 6,7-dimethyl-8-ribityllumazine synthase (EC 2.5.1.78). Genes: ribH (FB381_2685, A0A543A862)
  (2S)-2-hydroxy-3-oxobutyl phosphate + 5-amino-6-(D-ribitylamino)uracil = 6,7-dimethyl-8-(1-D-ribityl)lumazine + phosphate + 2 H2O + H(+) [RHEA:26152]
